Organism: Nicotiana attenuata. Proteins placed by automatic annotation (unreviewed entries).

Sub-pathway: phosphatidylethanolamine from CDP-diacylglycerol
Step 1 of 2: CDP-diacylglycerol--serine O-phosphatidyltransferase (EC 2.7.8.8). Genes: PSS1_1 (A4A49_26601, A0A1J6I599), PSS1_0 (A4A49_11732, A0A314KQK5)
  a CDP-1,2-diacyl-sn-glycerol + L-serine = a 1,2-diacyl-sn-glycero-3-phospho-L-serine + CMP + H(+) [RHEA:16913]
Step 2 of 2: phosphatidylserine decarboxylase (EC 4.1.1.65). Genes: PSD1 (A4A49_07057, A0A1J6IDJ5), PSD2 (A4A49_11626, A0A1J6IR54)
  a 1,2-diacyl-sn-glycero-3-phospho-L-serine + H(+) = a 1,2-diacyl-sn-glycero-3-phosphoethanolamine + CO2 [RHEA:20828]

Sub-pathway: phosphatidylethanolamine from ethanolamine
Step 2 of 3: ethanolamine-phosphate cytidylyltransferase (EC 2.7.7.14). Genes: PECT1_2 (A4A49_29895, A0A1J6I0T4), PECT1_1 (A4A49_12773, A0A1J6IEW9), PECT1_0 (A4A49_30452, A0A1J6JZT5)
  phosphoethanolamine + CTP + H(+) = CDP-ethanolamine + diphosphate [RHEA:24592]

Pathway: phosphatidylethanolamine biosynthesis (phospholipid metabolism) in Nicotiana attenuata.
